Pathway: Efferocytosis - Carex rostrata (bottle sedge)
KEGG pathway crot04148
Organism: Carex rostrata (bottle sedge) (Eukaryotes > Plants > Monocots > Sedge family)
The steps and any description are KEGG's general ones. This genome's genes are matched to them by orthology.
Only part of this genome's gene assignments is listed here.
Class: Cellular Processes > Transport and catabolism

Genes
  144561781: arginase [K01476; EC 3.5.3.1]
  MKK6 (144572188): mitogen-activated protein kinase kinase 1 [K04368; EC 2.7.12.2]
  144544328: sphingosine kinase [K04718; EC 2.7.1.91]
  SPHK1 (144552830): sphingosine kinase [K04718; EC 2.7.1.91]
  ECA3 (144565303): P-type Ca2+ transporter type 2A [K05853; EC 7.2.2.10]
  144544449: calreticulin [K08057]
  VPS11 (144553449): vacuolar protein sorting-associated protein 11 [K20179]
  VCL1 (144562618): vacuolar protein sorting-associated protein 16 [K20180]
  ATVPS33 (144562320): vacuolar protein sorting-associated protein 33A [K20182]
  EMB2754 (144565689): Vam6/Vps39-like protein vacuolar protein sorting-associated protein 39 [K20183]
  VPS41 (144546289): vacuolar protein sorting-associated protein 41 [K20184]
